Coenzyme metabolism > tetrapyrrole biosynthesis > protoporphyrin IX formation > protoporphyrinogen IX oxidase
Lotus japonicus, MapMan bin assignment (MapMan store resource 543)

Identifier: 7.12.4.3
Parent bin: Coenzyme metabolism > tetrapyrrole biosynthesis > protoporphyrin IX formation

Genes assigned to this bin (1):
- lotjagi5g1v0237400
